Oxidative phosphorylation in Phyllobates aurotaenia

Class: Energy metabolism. Proteins placed by automatic annotation (unreviewed entries).

Member: cytochrome-c oxidase (EC 7.1.1.9). Genes: COI (A0A290E7T7), COX1 (A0A7D6WIL7)
  4 Fe(II)-[cytochrome c] + O2 + 8 H(+)(in) = 4 Fe(III)-[cytochrome c] + 2 H2O + 4 H(+)(out) [RHEA:11436]
